# Arcticibacter sp. MXS-1

Carbohydrate-active enzymes of this genome, by CAZy family (locus or protein name [GenBank protein]).
Taxonomy ID: 3341726
Lineage: cellular organisms; Bacteria; Pseudomonadati; FCB group; Bacteroidota/Chlorobiota group; Bacteroidota; Sphingobacteriia; Sphingobacteriales; Sphingobacteriaceae; Arcticibacter; unclassified Arcticibacter
Glycoside Hydrolases (GH) in 194 proteins; GlycosylTransferases (GT) in 101 proteins; Polysaccharide Lyases (PL) in 7 proteins; Carbohydrate Esterases (CE) in 17 proteins; Carbohydrate-Binding Modules (CBM) in 34 proteins

GH1
  ACES2C_05190 [XGR37969.1]
  ACES2C_05200 (RfbD) [XGR37971.1]
GH2
  ACES2C_12320 [XGR35409.1]
  ACES2C_20025 [XGR39041.1]
  ACES2C_12360 (GalB) [XGR35417.1]
  ACES2C_08090 [XGR38498.1]
  ACES2C_20120 [XGR36857.1]
  ACES2C_12385 [XGR35422.1]
  ACES2C_19855 [XGR36807.1]
  ACES2C_13995 [XGR35712.1]
  ACES2C_04325 [XGR38951.1]
  ACES2C_00565 (fragment) [XGR37113.1]
  ACES2C_19845 [XGR36805.1]
  ACES2C_16785 [XGR36235.1]
  ACES2C_15860 (fragment) [XGR36061.1]
  ACES2C_09045 [XGR38666.1]
  ACES2C_00645 [XGR37128.1]
  ACES2C_00560 (fragment) [XGR37112.1]
GH2+CBM57+CBM97
  ACES2C_12240 [XGR35395.1]
GH3
  ACES2C_13225 [XGR35575.1]
  ACES2C_20885 [XGR36998.1]
  ACES2C_09810 (BglX) [XGR38801.1]
  ACES2C_04300 [XGR37802.1]
  ACES2C_06780 [XGR38258.1]
  ACES2C_11180 [XGR35199.1]
  ACES2C_00250 (Xyl3A) [XGR37059.1]
  ACES2C_07950 [XGR38474.1]
  ACES2C_10850 [XGR35137.1]
  ACES2C_00555 [XGR37111.1]
  ACES2C_01860 [XGR37352.1]
GH5
  ACES2C_07945 [XGR38473.1]
  ACES2C_15840 [XGR36057.1]
GH5+CBM6
  ACES2C_17140 [XGR36300.1]
GH8
  ACES2C_11985 [XGR35351.1]
GH9
  ACES2C_20915 (fragment) [XGR37003.1]
  ACES2C_04320 [XGR37806.1]
GH10
  ACES2C_00260 [XGR37061.1]
  ACES2C_00235 [XGR37056.1]
GH13
  ACES2C_15220 (TreS) [XGR35949.1]
  ACES2C_08845 (fragment) [XGR38630.1]
  ACES2C_15215 [XGR35948.1]
  ACES2C_01185 [XGR37224.1]
  ACES2C_19670 [XGR36772.1]
  ACES2C_08840 (fragment) [XGR38629.1]
  ACES2C_01170 [XGR37221.1]
  ACES2C_17825 [XGR36427.1]
GH13+GH77
  ACES2C_08830 (TreY) (fragment) [XGR38628.1]
GH15
  ACES2C_09150 [XGR38684.1]
  ACES2C_11280 [XGR35218.1]
GH16
  ACES2C_17145 [XGR36301.1]
  ACES2C_00035 [XGR37020.1]
GH18
  ACES2C_11385 [XGR35238.1]
GH20
  ACES2C_09670 [XGR38778.1]
  ACES2C_00640 [XGR37127.1]
  ACES2C_18450 [XGR36544.1]
GH23
  ACES2C_03600 [XGR37673.1]
  ACES2C_07760 [XGR38441.1]
GH26
  ACES2C_07965 [XGR38477.1]
  ACES2C_07960 [XGR38476.1]
GH27
  ACES2C_07955 [XGR38475.1]
GH28
  ACES2C_14390 [XGR35788.1]
  ACES2C_01575 [XGR37298.1]
  ACES2C_08105 [XGR38501.1]
  ACES2C_01340 [XGR37254.1]
  ACES2C_13960 [XGR35706.1]
  ACES2C_14880 [XGR35884.1]
  ACES2C_01880 [XGR37356.1]
  ACES2C_04425 [XGR37826.1]
  ACES2C_12225 [XGR35392.1]
  ACES2C_09055 [XGR38668.1]
GH28+GH3
  ACES2C_05980 [XGR38114.1]
GH29
  ACES2C_00650 [XGR37129.1]
  ACES2C_00585 [XGR37117.1]
  ACES2C_15475 [XGR35996.1]
  ACES2C_15520 [XGR36004.1]
GH30
  ACES2C_10855 [XGR35138.1]
GH31
  ACES2C_15480 [XGR35997.1]
  ACES2C_11705 [XGR35297.1]
  ACES2C_13720 [XGR35663.1]
  ACES2C_01500 [XGR37284.1]
  ACES2C_04350 [XGR37811.1]
  ACES2C_01530 [XGR37290.1]
  ACES2C_09125 [XGR38680.1]
GH33
  ACES2C_12335 [XGR35412.1]
GH35+CBM32
  ACES2C_19995 [XGR36833.1]
GH37
  ACES2C_02835 (TreF) [XGR37531.1]
GH43
  ACES2C_12305 [XGR35406.1]
  ACES2C_00270 [XGR37063.1]
  ACES2C_15655 [XGR36030.1]
  ACES2C_00185 [XGR37046.1]
  ACES2C_09075 (fragment) [XGR38672.1]
  ACES2C_04150 (fragment) [XGR38949.1]
  ACES2C_02140 [XGR37403.1]
  ACES2C_11980 [XGR35350.1]
  ACES2C_20035 [XGR36840.1]
  ACES2C_09080 (fragment) [XGR38673.1]
  ACES2C_20075 [XGR36848.1]
  ACES2C_04155 (fragment) [XGR37775.1]
  ACES2C_20040 [XGR36841.1]
  ACES2C_09805 [XGR38800.1]
  ACES2C_13860 (fragment) [XGR35687.1]
  ACES2C_20765 [XGR36977.1]
GH43+CBM32
  ACES2C_15855 [XGR36060.1]
GH43+CBM6
  ACES2C_13725 [XGR35664.1]
  ACES2C_13535 [XGR35630.1]
GH43+CBM61
  ACES2C_14455 [XGR35801.1]
GH43+CBM91
  ACES2C_04470 [XGR37835.1]
  ACES2C_04140 [XGR37773.1]
  ACES2C_00175 [XGR37044.1]
  ACES2C_00190 (fragment) [XGR37047.1]
  ACES2C_01585 (fragment) [XGR37300.1]
GH51
  ACES2C_20085 [XGR36850.1]
  ACES2C_03330 [XGR37623.1]
GH65
  ACES2C_01175 [XGR37222.1]
GH66
  ACES2C_11700 [XGR35296.1]
GH67
  ACES2C_13215 [XGR35573.1]
GH73+CBM50
  ACES2C_06835 [XGR38269.1]
  ACES2C_06830 [XGR38268.1]
GH76
  ACES2C_12980 [XGR35528.1]
GH77
  ACES2C_08825 (MalQ) (fragment) [XGR38627.1]
GH78
  ACES2C_12350 [XGR35415.1]
  ACES2C_12325 [XGR35410.1]
  ACES2C_05020 [XGR37937.1]
  ACES2C_12380 [XGR35421.1]
GH88
  ACES2C_20000 [XGR36834.1]
  ACES2C_15515 [XGR36003.1]
GH89
  ACES2C_00275 [XGR37064.1]
GH92
  ACES2C_13035 [XGR35538.1]
  ACES2C_19675 [XGR36773.1]
  ACES2C_13030 [XGR35537.1]
  ACES2C_17430 [XGR36352.1]
  ACES2C_20165 [XGR36866.1]
  ACES2C_05990 [XGR38116.1]
  ACES2C_05985 [XGR38115.1]
  ACES2C_15635 [XGR36026.1]
  ACES2C_13040 [XGR35539.1]
  ACES2C_00570 [XGR37114.1]
  ACES2C_18205 [XGR36496.1]
GH95
  ACES2C_12230 [XGR35393.1]
  ACES2C_00200 [XGR37049.1]
  ACES2C_04310 [XGR37804.1]
GH97
  ACES2C_20110 [XGR36855.1]
  ACES2C_17235 (fragment) [XGR36317.1]
  ACES2C_13715 [XGR35662.1]
  ACES2C_20975 (fragment) [XGR39048.1]
  ACES2C_17230 (fragment) [XGR36316.1]
  ACES2C_15470 [XGR35995.1]
  ACES2C_12995 [XGR35531.1]
  ACES2C_11710 [XGR35298.1]
GH105
  ACES2C_08095 [XGR38499.1]
  ACES2C_15815 [XGR36053.1]
  ACES2C_09120 [XGR38679.1]
  ACES2C_01890 [XGR37358.1]
  ACES2C_04420 [XGR37825.1]
GH106
  ACES2C_09135 (fragment) [XGR38682.1]
  ACES2C_09140 (fragment) [XGR38981.1]
  ACES2C_12390 [XGR35423.1]
GH115
  ACES2C_14220 [XGR35756.1]
  ACES2C_15825 [XGR36055.1]
GH117
  ACES2C_09050 [XGR38667.1]
GH125
  ACES2C_12990 [XGR35530.1]
GH127
  ACES2C_12400 [XGR35425.1]
GH130
  ACES2C_07990 [XGR38482.1]
GH136
  ACES2C_20010 [XGR36836.1]
GH137
  ACES2C_12355 [XGR35416.1]
GH138
  ACES2C_12205 (fragment) [XGR35388.1]
GH139
  ACES2C_12410 [XGR35427.1]
GH140
  ACES2C_12295 [XGR35404.1]
GH141
  ACES2C_12375 (fragment) [XGR35420.1]
  ACES2C_12370 (fragment) [XGR35419.1]
GH142
  ACES2C_12220 [XGR35391.1]
GH143
  ACES2C_12310 [XGR35407.1]
GH144
  ACES2C_09795 (fragment) [XGR38798.1]
  ACES2C_09800 (fragment) [XGR38799.1]
GH146
  ACES2C_00695 (fragment) [XGR37135.1]
  ACES2C_01970 (fragment) [XGR37373.1]
  ACES2C_01975 (fragment) [XGR37374.1]
GH154
  ACES2C_19850 [XGR36806.1]
GH159
  ACES2C_09040 [XGR38665.1]
GH171
  ACES2C_00885 [XGR37167.1]
GH172
  ACES2C_18570 [XGR36566.1]
GH177
  ACES2C_14845 [XGR35877.1]
GHnc
  ACES2C_06000 [XGR38118.1]
GT1
  ACES2C_20405 [XGR36910.1]
  ACES2C_00125 [XGR37034.1]
GT2
  ACES2C_07280 [XGR38348.1]
  ACES2C_07305 [XGR38353.1]
  ACES2C_07205 [XGR38338.1]
  ACES2C_07260 [XGR38346.1]
  ACES2C_01645 [XGR37310.1]
  ACES2C_10040 [XGR38846.1]
  ACES2C_07410 [XGR38373.1]
  ACES2C_07250 [XGR38344.1]
  ACES2C_10315 [XGR38899.1]
  ACES2C_12670 [XGR35475.1]
  ACES2C_00390 [XGR37084.1]
  ACES2C_07295 [XGR38351.1]
  ACES2C_07515 [XGR38393.1]
  ACES2C_05140 [XGR37959.1]
  ACES2C_16305 [XGR36147.1]
  ACES2C_07285 (fragment) [XGR38349.1]
  ACES2C_04670 [XGR37873.1]
  ACES2C_07650 [XGR38420.1]
  ACES2C_02695 [XGR37506.1]
  ACES2C_17970 [XGR36455.1]
  ACES2C_18500 [XGR36554.1]
  ACES2C_07480 [XGR38387.1]
  ACES2C_07620 [XGR38414.1]
  ACES2C_09935 [XGR38825.1]
  ACES2C_07300 (fragment) [XGR38352.1]
  ACES2C_07880 [XGR38461.1]
  ACES2C_19785 [XGR36795.1]
  ACES2C_09975 [XGR38833.1]
  ACES2C_07420 [XGR38375.1]
  ACES2C_17090 [XGR36290.1]
GT4
  ACES2C_07500 [XGR38391.1]
  ACES2C_10050 [XGR38848.1]
  ACES2C_01045 [XGR37198.1]
  ACES2C_03620 (BshA) [XGR37677.1]
  ACES2C_07450 [XGR38381.1]
  ACES2C_07385 [XGR38368.1]
  ACES2C_07435 (fragment) [XGR38378.1]
  ACES2C_09940 [XGR38826.1]
  ACES2C_10015 [XGR38841.1]
  ACES2C_07505 [XGR38392.1]
  ACES2C_17100 (fragment) [XGR36292.1]
  ACES2C_07455 [XGR38382.1]
  ACES2C_01050 [XGR37199.1]
  ACES2C_10035 [XGR38845.1]
  ACES2C_05195 (fragment) [XGR37970.1]
  ACES2C_09545 [XGR38754.1]
  ACES2C_07520 [XGR38394.1]
  ACES2C_09540 [XGR38753.1]
  ACES2C_10010 [XGR38840.1]
  ACES2C_07615 [XGR38413.1]
  ACES2C_04675 [XGR37874.1]
  ACES2C_09985 (fragment) [XGR38835.1]
  ACES2C_07430 (fragment) [XGR38377.1]
  ACES2C_10030 [XGR38844.1]
  ACES2C_07610 [XGR38412.1]
  ACES2C_09920 [XGR38822.1]
GT5
  ACES2C_05495 [XGR38028.1]
  ACES2C_07140 (fragment) [XGR38326.1]
GT8
  ACES2C_07400 [XGR38371.1]
  ACES2C_07245 [XGR38343.1]
  ACES2C_16300 [XGR36146.1]
  ACES2C_03495 [XGR37655.1]
GT9
  ACES2C_01025 [XGR37194.1]
  ACES2C_12950 [XGR35522.1]
  ACES2C_12105 [XGR35372.1]
  ACES2C_10780 (fragment) [XGR35123.1]
  ACES2C_07310 [XGR38354.1]
  ACES2C_07265 (fragment) [XGR38967.1]
  ACES2C_10785 (fragment) [XGR35124.1]
  ACES2C_01080 [XGR37205.1]
  ACES2C_16490 [XGR36181.1]
GT10
  ACES2C_09915 [XGR38821.1]
GT11
  ACES2C_16325 [XGR36151.1]
GT14
  ACES2C_07405 [XGR38372.1]
  ACES2C_01650 [XGR37311.1]
GT19
  ACES2C_15945 (LpxB) [XGR36078.1]
GT20
  ACES2C_09155 [XGR38685.1]
GT25
  ACES2C_07200 [XGR38337.1]
GT28
  ACES2C_11490 (MurG) [XGR35258.1]
GT30
  ACES2C_02665 [XGR37500.1]
GT35
  ACES2C_05350 (GlgP) [XGR38000.1]
GT51
  ACES2C_17900 [XGR36442.1]
  ACES2C_06905 [XGR38282.1]
  ACES2C_11035 (MtgA) [XGR35172.1]
  ACES2C_17755 (fragment) [XGR36415.1]
  ACES2C_08455 [XGR38559.1]
GT113
  ACES2C_07425 [XGR38376.1]
GT119
  ACES2C_03185 (RodA) [XGR37594.1]
  ACES2C_11485 [XGR35257.1]
GT122
  ACES2C_07605 [XGR38411.1]
GTnc
  ACES2C_01085 [XGR37206.1]
  ACES2C_19790 [XGR36796.1]
  ACES2C_12075 [XGR35368.1]
  ACES2C_07655 [XGR38421.1]
  ACES2C_09980 [XGR38834.1]
  ACES2C_07630 [XGR38416.1]
  ACES2C_07215 [XGR38340.1]
  ACES2C_01120 [XGR37213.1]
  ACES2C_10000 [XGR38838.1]
PL1
  ACES2C_12285 [XGR35402.1]
  ACES2C_04490 [XGR37839.1]
PL6
  ACES2C_14165 [XGR35745.1]
PL7
  ACES2C_14170 [XGR35746.1]
PL10
  ACES2C_00335 (PelA) [XGR37074.1]
PL17
  ACES2C_14115 [XGR35735.1]
PL42
  ACES2C_20005 [XGR36835.1]
CE2
  ACES2C_01690 [XGR37319.1]
  ACES2C_07970 [XGR38478.1]
CE4
  ACES2C_09275 (fragment) [XGR38708.1]
CE6
  ACES2C_00180 [XGR37045.1]
CE7
  ACES2C_20695 [XGR36964.1]
CE8
  ACES2C_04475 [XGR37836.1]
CE9
  ACES2C_03800 (NagA) [XGR37709.1]
CE11
  ACES2C_05675 [XGR38058.1]
CE12
  ACES2C_09030 [XGR38663.1]
  ACES2C_04480 [XGR37837.1]
  ACES2C_09115 [XGR38678.1]
  ACES2C_04485 [XGR37838.1]
CE14
  ACES2C_18835 (Bshb1) [XGR36615.1]
CE19
  ACES2C_12340 [XGR35413.1]
CE20
  ACES2C_20705 (fragment) [XGR36966.1]
  ACES2C_15465 [XGR35994.1]
  ACES2C_14215 [XGR35755.1]
CBM6
  ACES2C_11975 [XGR35349.1]
CBM13+GH2
  ACES2C_12985 [XGR35529.1]
CBM48
  ACES2C_11995 (fragment) [XGR35352.1]
CBM48+GH13
  ACES2C_08850 (fragment) [XGR38631.1]
  ACES2C_08855 (GlgX) [XGR38632.1]
  ACES2C_11575 (GlgB) [XGR35273.1]
  ACES2C_17650 (GlgX) [XGR36394.1]
  ACES2C_15225 (GlgB) [XGR35950.1]
CBM50
  ACES2C_11125 [XGR35188.1]
CBM50+CBM50
  ACES2C_19740 [XGR36786.1]
CBM51+GH27
  ACES2C_13710 [XGR38999.1]
CBM67
  ACES2C_20130 (fragment) [XGR36859.1]
CBM91
  ACES2C_01590 (fragment) [XGR37301.1]
CBM98+CBM48+GH13
  ACES2C_01160 [XGR37219.1]
CBM103+CBM102
  ACES2C_00030 [XGR37019.1]
CBMnc
  ACES2C_00580 [XGR37116.1]
CBMnc+GH51
  ACES2C_20080 [XGR36849.1]